Organism: Zea mays HP301
Source: MaizeGDB_E2P2_HP301 E2P2 pathway table (computationally predicted pathway/genome database)

Reaction steps:
1. spermine + dioxygen + H2O => spermidine + 3-aminopropanal + hydrogen peroxide (EC 1.5.3.17, 1.5.3.16)
   no enzyme is linked to this step in the database
2. spermidine + dioxygen + H2O => putrescine + 3-aminopropanal + hydrogen peroxide (EC 1.5.3.17)
   enzyme: non-specific polyamine oxidase, encoded by Zm00027ab021660, Zm00027ab067140, Zm00027ab070560, Zm00027ab074320, Zm00027ab157160, Zm00027ab176400, Zm00027ab248790, Zm00027ab248800, Zm00027ab354850, Zm00027ab407640, Zm00027ab423090, Zm00027ab437610, Zm00027ab439890

Genes (13): Zm00027ab021660, Zm00027ab067140, Zm00027ab070560, Zm00027ab074320, Zm00027ab157160, Zm00027ab176400, Zm00027ab248790, Zm00027ab248800, Zm00027ab354850, Zm00027ab407640, Zm00027ab423090, Zm00027ab437610, Zm00027ab439890

This is the pathway spermine and spermidine degradation III

Identifier: PWY-6441
Synonyms: polyamine degradation III
Pathway class: Spermine and Spermidine Degradation
Evidence in the reference record: computational

Summary (from the reference record of this pathway):
General Background Polyamines are widespread in both prokaryotes and eukaryotes, with spermine, spermidine, and putrescine being the most abundant ones. Polyamines play important roles in cell growth and differentiation, in responses to abiotic stress such as potassium deficiency, osmotic shock, drought and salt stress, and in plant-pathogen interactions. In plants, polyamines can be degraded via two routes, the so-called terminal catabolic pathway and the back-conversion pathway. In both cases, H2O2 was produced as a by-product. In the terminal catabolic pathway, plant apoplastic polyamine oxidases (PAOs) oxidize spermine and spermidine to 1,3-diaminopropane, H2O2 and the corresponding aminoaldehydes. These compounds cannot be converted directly to other polyamines. Therefore, this route is referred to as the terminal catabolic pathway [PMID 16406305]. In the back-conversion pathway, polyamines are interconverted. The peroxisome-localized PAOs oxidize spermine to spermidine, and consequently oxidize spermidine to putrescine [PMID 18583528]. Putrescine can be further degraded by putrescine oxidase (see putrescine degradation IV). About This Pathway In the back-conversion pathway, unlike in mammals where acetyl-derivatives of spermine and spemidine are the best substrates of PAOs, the plant PAOs characterized so far act much better on spermine and/or spermidine than their acetyl-derivatives [PMID 18583528, 18703589, 16778015].
